Organism: Butyrivibrio fibrisolvens. Proteins placed by automatic annotation (unreviewed entries).

Sub-pathway: L-tryptophan from chorismate
Step 1 of 5: anthranilate synthase (EC 4.1.3.27). Genes: trpE (CPT75_12795, A0A317G3P9)
  chorismate + L-glutamine = anthranilate + pyruvate + L-glutamate + H(+) [RHEA:21732]
Step 2 of 5: anthranilate phosphoribosyltransferase (EC 2.4.2.18). Genes: trpD (CPT75_05550, A0A317FZE0)
  N-(5-phospho-beta-D-ribosyl)anthranilate + diphosphate = 5-phospho-alpha-D-ribose 1-diphosphate + anthranilate [RHEA:11768]
Step 3 of 5: phosphoribosylanthranilate isomerase (EC 5.3.1.24). Genes: trpF (CPT75_05560, A0A317FZK4)
  N-(5-phospho-beta-D-ribosyl)anthranilate = 1-(2-carboxyphenylamino)-1-deoxy-D-ribulose 5-phosphate [RHEA:21540]
Step 4 of 5: indole-3-glycerol-phosphate synthase (EC 4.1.1.48). Genes: trpC (CPT75_05555, A0A317FY42)
  1-(2-carboxyphenylamino)-1-deoxy-D-ribulose 5-phosphate + H(+) = (1S,2R)-1-C-(indol-3-yl)glycerol 3-phosphate + CO2 + H2O [RHEA:23476]
Step 5 of 5: tryptophan synthase (EC 4.2.1.20). Genes: trpB (CPT75_18575, A0A1H9TPH5), trpA (CPT75_05570, A0A317G0D7), trpB (CPT75_05565, A0A317G2I5)
  (1S,2R)-1-C-(indol-3-yl)glycerol 3-phosphate + L-serine = D-glyceraldehyde 3-phosphate + L-tryptophan + H2O [RHEA:10532]

Pathway: L-tryptophan biosynthesis (amino-acid biosynthesis) in Butyrivibrio fibrisolvens.
